Fatty acid biosynthesis - Paracoccus jeotgali
KEGG pathway paru00061
Organism: Paracoccus jeotgali (Prokaryotes > Bacteria > Alphaproteobacteria > Paracoccus)
Derived from the reference map by orthology, which does not show that the pathway is active here.
Class: Metabolism > Lipid metabolism

[Fatty acid biosynthesis, elongation (module M00083, complete in this genome)]
Step 1: Acetyl-[acyl-carrier protein] + Malonyl-[acyl-carrier protein] => Acetoacetyl-[acp]. Acetyl-[acyl-carrier protein] + Malonyl-[acyl-carrier protein] <=> Acetoacetyl-[acp] + CO2 + Acyl-carrier protein (R04355, EC 2.3.1.179, 2.3.1.41). Catalysed by 3-oxoacyl-[acyl-carrier-protein] synthase I: CYR75_02670; 3-oxoacyl-[acyl-carrier-protein] synthase II: fabF (CYR75_03545).
Step 2: Acetoacetyl-[acp] <=> (3R)-3-Hydroxybutanoyl-[acyl-carrier protein]. (3R)-3-Hydroxybutanoyl-[acyl-carrier protein] + NADP+ <=> Acetoacetyl-[acp] + NADPH + H+ (R04533, EC 1.1.1.100). Catalysed by 3-oxoacyl-[acyl-carrier protein] reductase: CYR75_10415, fabG (CYR75_02560), fabG (CYR75_08320), CYR75_12605.
Step 3: (3R)-3-Hydroxybutanoyl-[acyl-carrier protein] <=> But-2-enoyl-[acyl-carrier protein]. (3R)-3-Hydroxybutanoyl-[acyl-carrier protein] <=> But-2-enoyl-[acyl-carrier protein] + H2O (R04428, EC 4.2.1.59). Catalysed by 3-hydroxyacyl-[acyl-carrier protein] dehydratase / trans-2-decenoyl-[acyl-carrier protein] isomerase: CYR75_02695; 3-hydroxyacyl-[acyl-carrier-protein] dehydratase: fabZ (CYR75_08680).
Step 4: But-2-enoyl-[acyl-carrier protein] <=> Butyryl-[acp]. Butyryl-[acp] + NAD+ <=> But-2-enoyl-[acyl-carrier protein] + NADH + H+ (R04429, EC 1.3.1.9). Catalysed by enoyl-[acyl-carrier protein] reductase I: CYR75_02665, CYR75_07095. Alternatively: Butyryl-[acp] + NADP+ <=> But-2-enoyl-[acyl-carrier protein] + NADPH + H+ (R04430, EC 1.3.1.10). Catalysed by enoyl-[acyl-carrier protein] reductase I: CYR75_02665, CYR75_07095.
Step 5: Butyryl-[acp] + Malonyl-[acyl-carrier protein] => 3-Oxohexanoyl-[acp]. Butyryl-[acp] + Malonyl-[acyl-carrier protein] <=> 3-Oxohexanoyl-[acp] + CO2 + Acyl-carrier protein (R04952, EC 2.3.1.179, 2.3.1.41). Catalysed by 3-oxoacyl-[acyl-carrier-protein] synthase I: CYR75_02670; 3-oxoacyl-[acyl-carrier-protein] synthase II: fabF.
Step 6: 3-Oxohexanoyl-[acp] <=> (3R)-3-Hydroxyhexanoyl-[acyl-carrier protein]. (3R)-3-Hydroxyhexanoyl-[acyl-carrier protein] + NADP+ <=> 3-Oxohexanoyl-[acp] + NADPH + H+ (R04953, EC 1.1.1.100). Catalysed by 3-oxoacyl-[acyl-carrier protein] reductase: CYR75_10415, fabG, CYR75_12605.
Step 7: (3R)-3-Hydroxyhexanoyl-[acyl-carrier protein] <=> trans-Hex-2-enoyl-[acp]. (3R)-3-Hydroxyhexanoyl-[acyl-carrier protein] <=> trans-Hex-2-enoyl-[acp] + H2O (R04954, EC 4.2.1.59). Catalysed by 3-hydroxyacyl-[acyl-carrier protein] dehydratase / trans-2-decenoyl-[acyl-carrier protein] isomerase: CYR75_02695; 3-hydroxyacyl-[acyl-carrier-protein] dehydratase: fabZ.
Step 8: trans-Hex-2-enoyl-[acp] <=> Hexanoyl-[acp]. Hexanoyl-[acp] + NAD+ <=> trans-Hex-2-enoyl-[acp] + NADH + H+ (R04955, EC 1.3.1.9). Catalysed by enoyl-[acyl-carrier protein] reductase I: CYR75_02665, CYR75_07095. Alternatively: Hexanoyl-[acp] + NADP+ <=> trans-Hex-2-enoyl-[acp] + NADPH + H+ (R04956, EC 1.3.1.10). Catalysed by enoyl-[acyl-carrier protein] reductase I: CYR75_02665, CYR75_07095.
Step 9: Hexanoyl-[acp] + Malonyl-[acyl-carrier protein] => 3-Oxooctanoyl-[acp]. Hexanoyl-[acp] + Malonyl-[acyl-carrier protein] <=> 3-Oxooctanoyl-[acp] + CO2 + Acyl-carrier protein (R04957, EC 2.3.1.179, 2.3.1.41). Catalysed by 3-oxoacyl-[acyl-carrier-protein] synthase I: CYR75_02670; 3-oxoacyl-[acyl-carrier-protein] synthase II: fabF.
Step 10: 3-Oxooctanoyl-[acp] <=> (3R)-3-Hydroxyoctanoyl-[acyl-carrier protein]. (3R)-3-Hydroxyoctanoyl-[acyl-carrier protein] + NADP+ <=> 3-Oxooctanoyl-[acp] + NADPH + H+ (R04536, EC 1.1.1.100). Catalysed by 3-oxoacyl-[acyl-carrier protein] reductase: CYR75_10415, fabG, CYR75_12605.
Step 11: (3R)-3-Hydroxyoctanoyl-[acyl-carrier protein] <=> trans-Oct-2-enoyl-[acp]. (3R)-3-Hydroxyoctanoyl-[acyl-carrier protein] <=> trans-Oct-2-enoyl-[acp] + H2O (R04537, EC 4.2.1.59). Catalysed by 3-hydroxyacyl-[acyl-carrier protein] dehydratase / trans-2-decenoyl-[acyl-carrier protein] isomerase: CYR75_02695; 3-hydroxyacyl-[acyl-carrier-protein] dehydratase: fabZ.
Step 12: trans-Oct-2-enoyl-[acp] <=> Octanoyl-[acp]. Octanoyl-[acp] + NAD+ <=> trans-Oct-2-enoyl-[acp] + NADH + H+ (R04958, EC 1.3.1.9). Catalysed by enoyl-[acyl-carrier protein] reductase I: CYR75_02665, CYR75_07095. Alternatively: Octanoyl-[acp] + NADP+ <=> trans-Oct-2-enoyl-[acp] + NADPH + H+ (R04959, EC 1.3.1.10). Catalysed by enoyl-[acyl-carrier protein] reductase I: CYR75_02665, CYR75_07095.
Step 13: Octanoyl-[acp] + Malonyl-[acyl-carrier protein] => 3-Oxodecanoyl-[acp]. Octanoyl-[acp] + Malonyl-[acyl-carrier protein] <=> 3-Oxodecanoyl-[acp] + CO2 + Acyl-carrier protein (R04960, EC 2.3.1.179, 2.3.1.41). Catalysed by 3-oxoacyl-[acyl-carrier-protein] synthase I: CYR75_02670; 3-oxoacyl-[acyl-carrier-protein] synthase II: fabF.
Step 14: 3-Oxodecanoyl-[acp] <=> (3R)-3-Hydroxydecanoyl-[acyl-carrier protein]. (3R)-3-Hydroxydecanoyl-[acyl-carrier protein] + NADP+ <=> 3-Oxodecanoyl-[acp] + NADPH (R04534, EC 1.1.1.100). Catalysed by 3-oxoacyl-[acyl-carrier protein] reductase: CYR75_10415, fabG, CYR75_12605.
Step 15: (3R)-3-Hydroxydecanoyl-[acyl-carrier protein] <=> trans-Dec-2-enoyl-[acp]. (3R)-3-Hydroxydecanoyl-[acyl-carrier protein] <=> trans-Dec-2-enoyl-[acp] + H2O (R04535, EC 4.2.1.59). Catalysed by 3-hydroxyacyl-[acyl-carrier protein] dehydratase / trans-2-decenoyl-[acyl-carrier protein] isomerase: CYR75_02695; 3-hydroxyacyl-[acyl-carrier-protein] dehydratase: fabZ.
Step 16: trans-Dec-2-enoyl-[acp] <=> Decanoyl-[acp]. Decanoyl-[acp] + NAD+ <=> trans-Dec-2-enoyl-[acp] + NADH + H+ (R04961, EC 1.3.1.9). Catalysed by enoyl-[acyl-carrier protein] reductase I: CYR75_02665, CYR75_07095. Alternatively: Decanoyl-[acp] + NADP+ <=> trans-Dec-2-enoyl-[acp] + NADPH + H+ (R04962, EC 1.3.1.10). Catalysed by enoyl-[acyl-carrier protein] reductase I: CYR75_02665, CYR75_07095.
Step 17: Decanoyl-[acp] + Malonyl-[acyl-carrier protein] => 3-Oxododecanoyl-[acp]. Decanoyl-[acp] + Malonyl-[acyl-carrier protein] <=> 3-Oxododecanoyl-[acp] + CO2 + Acyl-carrier protein (R04963, EC 2.3.1.179, 2.3.1.41). Catalysed by 3-oxoacyl-[acyl-carrier-protein] synthase I: CYR75_02670; 3-oxoacyl-[acyl-carrier-protein] synthase II: fabF.
Step 18: 3-Oxododecanoyl-[acp] <=> (3R)-3-Hydroxydodecanoyl-[acyl-carrier protein]. (3R)-3-Hydroxydodecanoyl-[acyl-carrier protein] + NADP+ <=> 3-Oxododecanoyl-[acp] + NADPH + H+ (R04964, EC 1.1.1.100). Catalysed by 3-oxoacyl-[acyl-carrier protein] reductase: CYR75_10415, fabG, CYR75_12605.
Step 19: (3R)-3-Hydroxydodecanoyl-[acyl-carrier protein] <=> trans-Dodec-2-enoyl-[acp]. (3R)-3-Hydroxydodecanoyl-[acyl-carrier protein] <=> trans-Dodec-2-enoyl-[acp] + H2O (R04965, EC 4.2.1.59). Catalysed by 3-hydroxyacyl-[acyl-carrier protein] dehydratase / trans-2-decenoyl-[acyl-carrier protein] isomerase: CYR75_02695; 3-hydroxyacyl-[acyl-carrier-protein] dehydratase: fabZ.
Step 20: trans-Dodec-2-enoyl-[acp] <=> Dodecanoyl-[acyl-carrier protein]. Dodecanoyl-[acyl-carrier protein] + NAD+ <=> trans-Dodec-2-enoyl-[acp] + NADH + H+ (R04724, EC 1.3.1.9). Catalysed by enoyl-[acyl-carrier protein] reductase I: CYR75_02665, CYR75_07095. Alternatively: Dodecanoyl-[acyl-carrier protein] + NADP+ <=> trans-Dodec-2-enoyl-[acp] + NADPH + H+ (R04725, EC 1.3.1.10). Catalysed by enoyl-[acyl-carrier protein] reductase I: CYR75_02665, CYR75_07095.
Step 21: Dodecanoyl-[acyl-carrier protein] + Malonyl-[acyl-carrier protein] => 3-Oxotetradecanoyl-[acp]. Dodecanoyl-[acyl-carrier protein] + Malonyl-[acyl-carrier protein] <=> 3-Oxotetradecanoyl-[acp] + CO2 + Acyl-carrier protein (R04726, EC 2.3.1.179, 2.3.1.41). Catalysed by 3-oxoacyl-[acyl-carrier-protein] synthase I: CYR75_02670; 3-oxoacyl-[acyl-carrier-protein] synthase II: fabF.
Step 22: 3-Oxotetradecanoyl-[acp] <=> (3R)-3-Hydroxytetradecanoyl-[acyl-carrier protein]. (3R)-3-Hydroxytetradecanoyl-[acyl-carrier protein] + NADP+ <=> 3-Oxotetradecanoyl-[acp] + NADPH + H+ (R04566, EC 1.1.1.100). Catalysed by 3-oxoacyl-[acyl-carrier protein] reductase: CYR75_10415, fabG, CYR75_12605.
Step 23: (3R)-3-Hydroxytetradecanoyl-[acyl-carrier protein] <=> trans-Tetradec-2-enoyl-[acp]. (3R)-3-Hydroxytetradecanoyl-[acyl-carrier protein] <=> trans-Tetradec-2-enoyl-[acp] + H2O (R04568, EC 4.2.1.59). Catalysed by 3-hydroxyacyl-[acyl-carrier protein] dehydratase / trans-2-decenoyl-[acyl-carrier protein] isomerase: CYR75_02695; 3-hydroxyacyl-[acyl-carrier-protein] dehydratase: fabZ.
Step 24: trans-Tetradec-2-enoyl-[acp] <=> Tetradecanoyl-[acp]. Tetradecanoyl-[acp] + NAD+ <=> trans-Tetradec-2-enoyl-[acp] + NADH + H+ (R04966, EC 1.3.1.9). Catalysed by enoyl-[acyl-carrier protein] reductase I: CYR75_02665, CYR75_07095. Alternatively: Tetradecanoyl-[acp] + NADP+ <=> trans-Tetradec-2-enoyl-[acp] + NADPH + H+ (R04967, EC 1.3.1.10). Catalysed by enoyl-[acyl-carrier protein] reductase I: CYR75_02665, CYR75_07095.
Step 25: Tetradecanoyl-[acp] + Malonyl-[acyl-carrier protein] => 3-Oxohexadecanoyl-[acp]. Tetradecanoyl-[acp] + Malonyl-[acyl-carrier protein] <=> 3-Oxohexadecanoyl-[acp] + CO2 + Acyl-carrier protein (R04968, EC 2.3.1.179, 2.3.1.41). Catalysed by 3-oxoacyl-[acyl-carrier-protein] synthase I: CYR75_02670; 3-oxoacyl-[acyl-carrier-protein] synthase II: fabF.
Step 26: 3-Oxohexadecanoyl-[acp] <=> (3R)-3-Hydroxypalmitoyl-[acyl-carrier protein]. (3R)-3-Hydroxypalmitoyl-[acyl-carrier protein] + NADP+ <=> 3-Oxohexadecanoyl-[acp] + NADPH + H+ (R04543, EC 1.1.1.100). Catalysed by 3-oxoacyl-[acyl-carrier protein] reductase: CYR75_10415, fabG, CYR75_12605.
Step 27: (3R)-3-Hydroxypalmitoyl-[acyl-carrier protein] <=> trans-Hexadec-2-enoyl-[acp]. (3R)-3-Hydroxypalmitoyl-[acyl-carrier protein] <=> trans-Hexadec-2-enoyl-[acp] + H2O (R04544, EC 4.2.1.59). Catalysed by 3-hydroxyacyl-[acyl-carrier protein] dehydratase / trans-2-decenoyl-[acyl-carrier protein] isomerase: CYR75_02695; 3-hydroxyacyl-[acyl-carrier-protein] dehydratase: fabZ.
Step 28: trans-Hexadec-2-enoyl-[acp] <=> Hexadecanoyl-[acp]. Hexadecanoyl-[acp] + NAD+ <=> trans-Hexadec-2-enoyl-[acp] + NADH + H+ (R04969, EC 1.3.1.9). Catalysed by enoyl-[acyl-carrier protein] reductase I: CYR75_02665, CYR75_07095. Alternatively: Hexadecanoyl-[acp] + NADP+ <=> trans-Hexadec-2-enoyl-[acp] + NADPH + H+ (R04970, EC 1.3.1.10). Catalysed by enoyl-[acyl-carrier protein] reductase I: CYR75_02665, CYR75_07095.

[Fatty acid biosynthesis, initiation (module M00082, complete in this genome)]
Step 1: Acetyl-CoA <=> Malonyl-CoA. ATP + Acetyl-CoA + HCO3- <=> ADP + Orthophosphate + Malonyl-CoA (R00742, EC 6.4.1.2). Catalysed by acetyl-CoA carboxylase, biotin carboxylase subunit: accC (CYR75_00970); acetyl-CoA carboxylase carboxyl transferase subunit alpha: CYR75_09850; acetyl-CoA carboxylase carboxyl transferase subunit beta: CYR75_08580; acetyl-CoA carboxylase biotin carboxyl carrier protein: accB (CYR75_00975); acetyl-CoA/propionyl-CoA/long-chain acyl-CoA carboxylase, biotin carboxylase, biotin carboxyl carrier protein: CYR75_12465.
Step 2: Malonyl-CoA => Malonyl-[acyl-carrier protein]. Malonyl-CoA + Acyl-carrier protein <=> CoA + Malonyl-[acyl-carrier protein] (R01626, EC 2.3.1.39). Catalysed by [acyl-carrier-protein] S-malonyltransferase: fabD (CYR75_02555).
Step 3: From the substrate of step 1: Acetyl-CoA => Acetyl-[acyl-carrier protein]. Reaction R01624. No gene is listed for this step.
Step 4: Acetyl-[acyl-carrier protein] + Malonyl-[acyl-carrier protein] => Acetoacetyl-[acp]. Reaction R04355 (CYR75_02670, fabF), as in step 1 of module M00083.
- Alternative to steps 3-4: Acetyl-CoA + Malonyl-[acyl-carrier protein] => Acetoacetyl-[acp]. Acetyl-CoA + Malonyl-[acyl-carrier protein] <=> Acetoacetyl-[acp] + CoA + CO2 (R10707, EC 2.3.1.180). Catalysed by 3-oxoacyl-[acyl-carrier-protein] synthase III: CYR75_05700.

[Further reactions]
- Hexadecanoic acid => Palmitoyl-CoA. ATP + Hexadecanoic acid + CoA <=> AMP + Palmitoyl-CoA + Diphosphate (R01280, EC 6.2.1.3). Catalysed by long-chain-fatty-acid---CoA ligase: CYR75_01240, CYR75_15035.
- Acyl-[acyl-carrier protein] + Malonyl-[acyl-carrier protein] => 3-Oxoacyl-[acyl-carrier protein]. Acyl-[acyl-carrier protein] + Malonyl-[acyl-carrier protein] <=> 3-Oxoacyl-[acyl-carrier protein] + CO2 + Acyl-carrier protein (R02768, EC 2.3.1.179, 2.3.1.41). Catalysed by 3-oxoacyl-[acyl-carrier-protein] synthase I: CYR75_02670; 3-oxoacyl-[acyl-carrier-protein] synthase II: fabF.
- 3-Oxoacyl-[acyl-carrier protein] <=> (3R)-3-Hydroxyacyl-[acyl-carrier protein]. (3R)-3-Hydroxyacyl-[acyl-carrier protein] + NADP+ <=> 3-Oxoacyl-[acyl-carrier protein] + NADPH + H+ (R02767, EC 1.1.1.100). Catalysed by 3-oxoacyl-[acyl-carrier protein] reductase: CYR75_10415, fabG, CYR75_12605.
- (3R)-3-Hydroxyacyl-[acyl-carrier protein] <=> trans-2,3-Dehydroacyl-[acyl-carrier protein]. (3R)-3-Hydroxyacyl-[acyl-carrier protein] <=> trans-2,3-Dehydroacyl-[acyl-carrier protein] + H2O (R10208, EC 4.2.1.59). Catalysed by 3-hydroxyacyl-[acyl-carrier protein] dehydratase / trans-2-decenoyl-[acyl-carrier protein] isomerase: CYR75_02695; 3-hydroxyacyl-[acyl-carrier-protein] dehydratase: fabZ.
- trans-2,3-Dehydroacyl-[acyl-carrier protein] <=> Acyl-[acyl-carrier protein]. Acyl-[acyl-carrier protein] + NAD+ <=> trans-2,3-Dehydroacyl-[acyl-carrier protein] + NADH + H+ (R01403, EC 1.3.1.9). Catalysed by enoyl-[acyl-carrier protein] reductase I: CYR75_02665, CYR75_07095.
- trans-2,3-Dehydroacyl-[acyl-carrier protein] <=> Acyl-[acyl-carrier protein]. Acyl-[acyl-carrier protein] + NADP+ <=> trans-2,3-Dehydroacyl-[acyl-carrier protein] + NADPH + H+ (R01404, EC 1.3.1.10). Catalysed by enoyl-[acyl-carrier protein] reductase I: CYR75_02665, CYR75_07095.
- Hexadecanoyl-[acp] + Malonyl-[acyl-carrier protein] => 3-Oxostearoyl-[acp]. Hexadecanoyl-[acp] + Malonyl-[acyl-carrier protein] <=> 3-Oxostearoyl-[acp] + Acyl-carrier protein + CO2 (R07762, EC 2.3.1.179, 2.3.1.41). Catalysed by 3-oxoacyl-[acyl-carrier-protein] synthase I: CYR75_02670; 3-oxoacyl-[acyl-carrier-protein] synthase II: fabF.
- 3-Oxostearoyl-[acp] <=> (3R)-3-Hydroxyoctadecanoyl-[acyl-carrier protein]. 3-Oxostearoyl-[acp] + NADPH + H+ <=> (3R)-3-Hydroxyoctadecanoyl-[acyl-carrier protein] + NADP+ (R07763, EC 1.1.1.100). Catalysed by 3-oxoacyl-[acyl-carrier protein] reductase: CYR75_10415, fabG, CYR75_12605.
- (3R)-3-Hydroxyoctadecanoyl-[acyl-carrier protein] <=> (2E)-Octadecenoyl-[acp]. (3R)-3-Hydroxyoctadecanoyl-[acyl-carrier protein] <=> (2E)-Octadecenoyl-[acp] + H2O (R07764, EC 2.3.1.-, 4.2.1.-). Catalysed by 3-hydroxyacyl-[acyl-carrier-protein] dehydratase: fabZ.
- (2E)-Octadecenoyl-[acp] <=> Octadecanoyl-[acyl-carrier protein]. (2E)-Octadecenoyl-[acp] + NADH + H+ <=> Octadecanoyl-[acyl-carrier protein] + NAD+ (R07765, EC 1.3.1.9). Catalysed by enoyl-[acyl-carrier protein] reductase I: CYR75_02665, CYR75_07095.
- trans-Dec-2-enoyl-[acp] <=> cis-Dec-3-enoyl-[acp] (R07639, EC 5.3.3.14). Catalysed by 3-hydroxyacyl-[acyl-carrier protein] dehydratase / trans-2-decenoyl-[acyl-carrier protein] isomerase: CYR75_02695.
- Long-chain fatty acid => Long-chain acyl-CoA. ATP + Long-chain fatty acid + CoA <=> AMP + Diphosphate + Long-chain acyl-CoA (R00390, EC 6.2.1.3). Catalysed by long-chain-fatty-acid---CoA ligase: CYR75_01240, CYR75_15035.

[Other genes on the map]
- CYR75_02565: acyl carrier protein [K02078]
- CYR75_08720: phosphopantetheine-binding protein [K02078]

[Modules complete in this genome]
- beta-Oxidation, acyl-CoA synthesis (M00086)
- Fatty acid biosynthesis, initiation (M00082)
- Fatty acid biosynthesis, elongation (M00083)
